D-ribose degradation in Streptosporangium subroseum

Class: Carbohydrate metabolism. Proteins placed by automatic annotation (unreviewed entries).

Sub-pathway: D-ribose 5-phosphate from beta-D-ribopyranose
Step 2 of 2: ribokinase (EC 2.7.1.15). Genes: rbsK (SAMN05216276_1005199, A0A239CGF7), rbsK (SAMN05216276_1007119, A0A239DH48)
  D-ribose + ATP = D-ribose 5-phosphate + ADP + H(+) [RHEA:13697]
